Glycine Biosynthesis (SMP0644228)

Organism: Kingella oralis ATCC 51147
Category: Metabolite Pathway / Metabolic
Propagated by homology from SMP0000828

Proteins
Serine/threonine transporter sstT; 3,4-dihydroxy-2-butanone 4-phosphate synthase

Genes in the diagram
sstT, GCWU000324_01347, GCWU000324_01848, ribB

Compounds and other labels in the diagram
5,10-Methylene-THF; Amino acid; Glycine; Hydrogen Ion; L-Serine; Sodium; Tetrahydrofolic acid; Water

Summary
Glycine biosynthesis is dependent on L-serine. L-serine is enters the cell through transporters (serine / threonine:H+ symporter TdcC, serine/threonine: Na symporter , serine:H+ symporter SdaC) and then proceeds through reversible reaction with a tetrahydrofolic acid through a serine hydroxymethyltransferase enzyme in order to produce glycine, 5,10-methylene tetrahydrofolate and water. 5,10-methylene tetrahydrofolate is a major source of one-carbon units used in other metabolic pathways.